Pathway: alkaptonuria pathway
Species: Mus musculus
Database: Rat Genome Database Pathway Ontology annotations
Description: An autosomal recessive condition resulting from alterations in the metabolism of phenylalanine and tyrosine.
Identifier: PW:0002277
Synonyms: alkaptonuria disease pathway
Parent terms: is a inborn error of amino acid metabolism pathway
Evidence codes: ISO sequence orthology

Genes annotated directly: ISO from SMPDB (17):
Aldh3a1, Aoc1, Comt, Dbh, Dct, Ddc, Fah, Got1, Gstz1, Haao, Hgd, Hpd, Maoa, Mif, Pnmt, Tat, Tyr
